Organism: Aestuariibaculum sediminum. Proteins placed by automatic annotation (unreviewed entries).

Sub-pathway: D-alanine from L-alanine
Step 1 of 1: alanine racemase (EC 5.1.1.1). Genes: alr (ICJ83_04255, A0A8J6QFS8)
  L-alanine = D-alanine [RHEA:20249]

Pathway: D-alanine biosynthesis (amino-acid biosynthesis) in Aestuariibaculum sediminum.
